Menaquinone biosynthesis in Camelus dromedarius

Class: Quinol/quinone metabolism. Proteins placed by automatic annotation (unreviewed entries).

Member: 4-hydroxybenzoate polyprenyltransferase (EC 2.5.1.39). Genes: Cadr_000013219 (A0A5N4DBA4)
  menadiol + (2E,6E,10E)-geranylgeranyl diphosphate = menaquinol-4 + diphosphate [RHEA:74083]
  all-trans-decaprenyl diphosphate + 4-hydroxybenzoate = 4-hydroxy-3-(all-trans-decaprenyl)benzoate + diphosphate [RHEA:44564]
